Path2Models BMID000000142733: Carbon fixation pathways in prokaryotes
Organism: Thielavia heterothallica (strain ATCC 42464 / BCRC 31852 / DSM 1799)
26 reactions and 44 genes.
The model assigns no subsystems; reactions are grouped by the KEGG pathway of their KEGG reaction, so a group may be only a fragment of its pathway. Arrows are two-way because the pipeline did not curate directions.

reaction | equation | compartment | EC | gene rule | PMID
MNXR4958_i: Succinate:CoA ligase (ADP-forming) | ADP + phosphate + succinyl-CoA(5-) <=> CoA + succinate(2-) + ATP | intracellular | 6.2.1.4, 6.2.1.5 | MYCTH_2296474 or MYCTH_2301810 or MYCTH_2312147 | -
MNXR55430_i: Succinate:(acceptor) oxidoreductase | H(+) + succinate(2-) + FAD <=> H(+) + FADH2 + fumarate(2-) | intracellular | 1.3.5.1, 1.3.99.1 | MYCTH_2294375 or MYCTH_2294679 or MYCTH_2295190 or MYCTH_79031 | -
MNXR2338_i: (S)-malate hydro-lyase (fumarate-forming) | H2O + fumarate(2-) <=> (S)-malate | intracellular | 4.2.1.2 | MYCTH_2298064 | -
MNXR3464_i: (S)-malate:NAD+ oxidoreductase | H(+) + NADH(2-) + oxaloacetate <=> NAD(+) + (S)-malate | intracellular | 1.1.1.299, 1.1.1.37, 1.1.1.38 | MYCTH_2305575 or MYCTH_2315052 | -
MNXR3644_i: 5-methyltetrahydrofolate:NAD+ oxidoreductase | H(+) + NADH(2-) + (6R)-5,10-methylenetetrahydrofolate <=> 5-methyltetrahydrofolate(2-) + NAD(+) | intracellular | 1.5.1.20 | MYCTH_2300974 or MYCTH_2314160 | -
MNXR2899_i: (S)-3-Hydroxybutanoyl-CoA:NAD+ oxidoreductase | H(+) + NADH(2-) + acetoacetyl-CoA(4-) <=> (S)-3-hydroxybutanoyl-CoA(4-) + NAD(+) | intracellular | 1.1.1.157, 1.1.1.211, 1.1.1.35 | MYCTH_2301113 | -
MNXR1863_i: (S)-3-Hydroxybutanoyl-CoA hydro-lyase | H2O + crotonoyl-CoA(4-) <=> (S)-3-hydroxybutanoyl-CoA(4-) | intracellular | 4.2.1.-, 4.2.1.116, 4.2.1.17, 4.2.1.55 | MYCTH_2303755 | -
MNXR30609_i: isocitrate hydro-lyase (cis-aconitate-forming) | H2O + cis-aconitate(3-) <=> isocitrate(3-) | intracellular | 4.2.1.3 | MYCTH_2302623 or MYCTH_2309261 | -
MNXR31729_i: Isocitrate:NADP+ oxidoreductase (decarboxylating) | CO(2) + 2-oxoglutarate + NADPH <=> NADP(+) + isocitrate(3-) | intracellular | 1.1.1.42 | MYCTH_2307328 or MYCTH_2132657 or MYCTH_2295514 | -
MNXR8993_i: 3-hydroxypropionate:NADP+ oxidoreductase | H(+) + 3-oxopropanoate + NADPH <=> NADP(+) + 3-hydroxypropanoate | intracellular | 1.1.1.-, 1.1.1.298 | MYCTH_2298745 | -
MNXR8994_i: 3-oxopropanoate:NADP+ oxidoreductase (CoA-malonylating) | H(+) + malonyl-CoA(5-) + NADPH <=> CoA + 3-oxopropanoate + NADP(+) | intracellular | 1.2.1.-, 1.2.1.18, 1.2.1.75 | MYCTH_76126 | -
MNXR3642_i: 5,10-methylenetetrahydrofolate:NADP+ oxidoreductase | (6R)-5,10-methylenetetrahydrofolate + NADP(+) <=> (6R)-5,10-methenyltetrahydrofolate + NADPH | intracellular | 1.5.1.5 | MYCTH_2307368 or MYCTH_2296847 | -
MNXR3641_i: 5,10-Methenyltetrahydrofolate 5-hydrolase (decyclizing) | H2O + (6R)-5,10-methenyltetrahydrofolate <=> H(+) + 10-formyltetrahydrofolate(2-) | intracellular | 3.5.4.9, 6.3.4.3 | MYCTH_2307368 | -
MNXR2319_i: Formate:tetrahydrofolate ligase (ADP-forming) | ATP + formate + (6S)-5,6,7,8-tetrahydrofolate <=> 10-formyltetrahydrofolate(2-) + ADP + phosphate | intracellular | 3.5.4.9, 6.3.4.3 | MYCTH_2307368 or MYCTH_2078128 or MYCTH_2141429 | -
MNXR443_i: citrate hydro-lyase (cis-aconitate-forming) | H2O + cis-aconitate(3-) <=> citrate | intracellular | 4.2.1.3, 4.2.1.4 | MYCTH_2302623 or MYCTH_2309261 | -
MNXR389_i: acetyl-CoA:oxaloacetate C-acetyltransferase [(pro-S)-carboxymethyl-forming, ADP-phosphorylating] | CoA + citrate + ATP <=> acetyl-CoA(4-) + oxaloacetate + ADP + phosphate | intracellular | 2.3.3.8, 4.1.3.6 | MYCTH_2312808 or MYCTH_2316731 or MYCTH_2311062 or MYCTH_2312570 | -
MNXR453_i: Acetate:CoA ligase (AMP-forming) | diphosphate(3-) + AMP + acetyl-CoA(4-) <=> CoA + acetate + ATP | intracellular | 6.2.1.1 | MYCTH_2097501 | -
MNXR390_i: ATP:acetate phosphotransferase | acetyl phosphate(2-) + ADP <=> acetate + ATP | intracellular | 2.7.2.1, 2.7.2.15 | MYCTH_77206 | -
MNXR341_i: Acetyl-CoA:acetyl-CoA C-acetyltransferase | CoA + acetoacetyl-CoA(4-) <=> 2 acetyl-CoA(4-) | intracellular | 2.3.1.16, 2.3.1.9 | MYCTH_105847 or MYCTH_2298614 | -
MNXR358_i: Acetyl-CoA:carbon-dioxide ligase (ADP-forming) | H(+) + malonyl-CoA(5-) + ADP + phosphate <=> acetyl-CoA(4-) + ATP + bicarbonate | intracellular | 6.4.1.2 | MYCTH_2299715 | -
MNXR4112_i: Pyruvate:carbon-dioxide ligase (ADP-forming) | pyruvate + ATP + bicarbonate <=> H(+) + oxaloacetate + ADP + phosphate | intracellular | 6.4.1.1 | MYCTH_2295692 | -
MNXR4381_i: phosphate:oxaloacetate carboxy-lyase (adding phosphate;phosphoenolpyruvate-forming) | H(+) + oxaloacetate + phosphate <=> CO(2) + H2O + phosphoenolpyruvate | intracellular | 4.1.1.31 | MYCTH_2315623 | -
MNXR56605_i: pyruvate:ferredoxin 2-oxidoreductase (CoA-acetylating) | H(+) + CO(2) + reduced ferredoxin + acetyl-CoA(4-) <=> CoA + oxidized ferredoxin + pyruvate | intracellular | 1.2.7.-, 1.2.7.1 | MYCTH_2080603 or MYCTH_2297263 or MYCTH_2303832 or MYCTH_2309210 | -
MNXR3972_i: 2-oxoglutarate:ferredoxin oxidoreductase (decarboxylating) | 2 H(+) + CO(2) + 2 reduced ferredoxin + succinyl-CoA(5-) <=> CoA + 2 oxidized ferredoxin + 2-oxoglutarate | intracellular | 1.2.7.3 | MYCTH_2082917 or MYCTH_2309210 or MYCTH_2312383 | -
MNXR4414_i: ATP:pyruvate,water phosphotransferase | H2O + pyruvate + ATP <=> 2 H(+) + AMP + phosphoenolpyruvate + phosphate | intracellular | 2.7.9.2 | MYCTH_2311072 or MYCTH_2066697 | -
MNXR4458_i: 3-Hydroxypropionyl-CoA hydro-lyase | H2O + acryloyl-CoA(4-) <=> 3-hydroxypropanoyl-CoA(4-) | intracellular | 4.2.1.116, 4.2.1.17 | MYCTH_2303755 | -